A KEGG organism pathway
Organism: Vibrio ostreae (Prokaryotes > Bacteria > other Gammaproteobacteria > Vibrio)
The steps and any description are KEGG's general ones. This genome's genes are matched to them by orthology.
Only part of this genome's gene assignments is listed here.

[Genes]
- cysE (KNV97_20070): serine O-acetyltransferase [K00640; EC 2.3.1.30]
- wecA (KNV97_17800): UDP-GlcNAc:undecaprenyl-phosphate/decaprenyl-phosphate GlcNAc-1-phosphate transferase [K02851; EC 2.7.8.33, 2.7.8.35]

The pathway described above: Exopolysaccharide biosynthesis - Vibrio ostreae
KEGG pathway vos00543
Class: Metabolism > Glycan biosynthesis and metabolism
